L-cysteine biosynthesis in Micromonospora avicenniae

Class: Amino-acid biosynthesis. Proteins placed by automatic annotation (unreviewed entries).

Sub-pathway: L-cysteine from L-homocysteine and L-serine
Step 1 of 2: cystathionine beta-synthase (EC 4.2.1.22). Genes: SAMN05444858_109152 (A0A1N7AIS5)
  L-homocysteine + L-serine = L,L-cystathionine + H2O [RHEA:10112]
